# RNA biosynthesis > transcriptional regulation > Homeobox  transcription factor superfamily > transcription factor (HD-ZIP IV)

Organism: Spirodela polyrhiza
Source: MapMan bin assignment (MapMan store resource 545)

Genes assigned to this bin (13):
- spipo0g0176800
- spipo15g0040500
- spipo2g0018600
- spipo8g0006400
- spipo7g0015400
- spipo30g0005400
- spipo1g0099200
- spipo26g0003900
- spipo11g0027500
- spipo11g0027400
- spipo11g0027600
- spipo5g0066500
- spipo0g0162600

Identifier: 15.5.3.3
Parent bin: RNA biosynthesis > transcriptional regulation > Homeobox  transcription factor superfamily
